Phenylacetate degradation in Virgisporangium ochraceum

Class: Aromatic compound metabolism. Proteins placed by automatic annotation (unreviewed entries).

Member: phenylacetate--CoA ligase (EC 6.2.1.30). Genes: Voc01_049200 (A0A8J4ECY2)
  2-phenylacetate + ATP + CoA = phenylacetyl-CoA + AMP + diphosphate [RHEA:20956]
